Organism: Rhodanobacter fulvus Jip2. Proteins placed by automatic annotation (unreviewed entries).

Member: acetate CoA-transferase (EC 2.8.3.8). Genes: UU9_01674 (I4VZH1)
  an acyl-CoA + acetate = a carboxylate + acetyl-CoA [RHEA:13381]

Pathway: succinyl-CoA degradation (ketone metabolism) in Rhodanobacter fulvus Jip2.
